5-phospho-alpha-D-ribose 1-diphosphate biosynthesis in Planococcus versutus

Class: Metabolic intermediate biosynthesis. Proteins placed by automatic annotation (unreviewed entries).

Sub-pathway: 5-phospho-alpha-D-ribose 1-diphosphate from D-ribose 5-phosphate (route I)
Step 1 of 1: ribose-phosphate diphosphokinase (EC 2.7.6.1). Genes: prs (I858_007580, A0A1B1S0Y9), prs (I858_008810, A0A1B1S1M6)
  D-ribose 5-phosphate + ATP = 5-phospho-alpha-D-ribose 1-diphosphate + AMP + H(+) [RHEA:15609]

Not placed at a step:
Member: phosphopentomutase (EC 5.4.2.7). Genes: deoB (I858_013770, A0A1B1S4D8)
  2-deoxy-alpha-D-ribose 1-phosphate = 2-deoxy-D-ribose 5-phosphate [RHEA:27658]
  alpha-D-ribose 1-phosphate = D-ribose 5-phosphate [RHEA:18793]
